Organism: Arabidopsis thaliana
Source: MapMan bin assignment (PLAZA 5.0)

Genes assigned to this bin (2):
- TTN10 (GINS complex protein)
- AT3G55490 (GINS complex protein)

MapMan bin: Cell cycle organisation > DNA replication > initiation > GINS DNA replication fork maintenance complex > component PSF3
Identifier: 13.2.2.5.3
Parent bin: Cell cycle organisation > DNA replication > initiation > GINS DNA replication fork maintenance complex
